(R)-mevalonate biosynthesis in Methanocaldococcus bathoardescens

Class: Metabolic intermediate biosynthesis. Proteins placed by automatic annotation (unreviewed entries).

Sub-pathway: (R)-mevalonate from acetyl-CoA
Step 3 of 3: hydroxymethylglutaryl-CoA reductase (NADPH) (EC 1.1.1.34). Genes: JH146_1195 (A0A076LGS2)
  (R)-mevalonate + 2 NADP(+) + CoA = (3S)-3-hydroxy-3-methylglutaryl-CoA + 2 NADPH + 2 H(+) [RHEA:15989]
